Metabolic network seed_Opt158879_1 of Staphylococcus aureus (strain N315): one group of reactions.

- ATP diphosphate-lyase (cyclizing; 3',5'-cyclic-AMP-forming) (rxn00065): ATP => diphosphate + 3',5'-cyclic AMP [cytoplasm]. Genes: peg.886

Group: Lyases: phosphorus-oxygen lyases (EC 4.6)
